Organism: Aspergillus flavus NRRL3357. Proteins placed by automatic annotation (unreviewed entries).

Sub-pathway: D-ribose 5-phosphate from beta-D-ribopyranose
Step 2 of 2: ribokinase (EC 2.7.1.15). Genes: F9C07_9628 (B8NNW4), F9C07_10539 (B8NQ82)
  D-ribose + ATP = D-ribose 5-phosphate + ADP + H(+) [RHEA:13697]

Pathway: D-ribose degradation (carbohydrate metabolism) in Aspergillus flavus NRRL3357.
